Pvr
Organism: Rattus norvegicus

Receptors in cell-cell communication lists:
Cd226: listed by ConnectomeDB2025; inferred from the human pair; PMID 15034010, 15607800, 24658051
Cd96 (T-cell surface protein tactile): listed by ConnectomeDB2025; inferred from the human pair; PMID 15034010, 17971293, 24658051
Nectin3: listed by ConnectomeDB2025; inferred from the human pair; PMID 12011057
Tigit: listed by ConnectomeDB2025; inferred from the human pair; PMID 19815499, 24658051